A KEGG organism pathway
Organism: Tenacibaculum maritimum (Prokaryotes > Bacteria > Bacteroidota > Tenacibaculum)
Derived from the reference map by orthology, which does not show that the pathway is active here.

## Reactions
- UDP-glucose <=> UDP-glucuronate. UDP-glucose + H2O + 2 NAD+ <=> UDP-glucuronate + 2 NADH + 2 H+ (R00286, EC 1.1.1.22). Catalysed by UDPglucose 6-dehydrogenase: udg (MARIT_2535).
- 2,5-Dioxopentanoate => 2-Oxoglutarate. 2,5-Dioxopentanoate + NADP+ + H2O <=> 2-Oxoglutarate + NADPH + H+ (R00264, EC 1.2.1.26). Catalysed by 2,5-dioxopentanoate dehydrogenase: MARIT_0673.
- D-Ribulose 5-phosphate <=> D-Xylulose 5-phosphate (R01529, EC 5.1.3.1). Catalysed by ribulose-phosphate 3-epimerase: rpe (MARIT_0574).

This pathway is Pentose and glucuronate interconversions - Tenacibaculum maritimum.
KEGG pathway tmar00040
Class: Metabolism > Carbohydrate metabolism
